Organism: Carica papaya
Source: MapMan bin assignment (PLAZA 5.0)

Genes assigned to this bin (1):
- Cpa.g.sc29.178

MapMan bin: Lipid metabolism > glycerolipid biosynthesis > phosphatidylethanolamine > mitochondrial phosphatidylserine decarboxylation pathway > phosphatidylserine decarboxylase
Identifier: 5.2.4.3.3
Parent bin: Lipid metabolism > glycerolipid biosynthesis > phosphatidylethanolamine > mitochondrial phosphatidylserine decarboxylation pathway
